Chloroalkane and chloroalkene degradation in Virgibacillus doumboii
Subsystem of 2697503.3 (emmamglass/ProbioticsAndWomensHealth), a genome-scale metabolic model of Virgibacillus doumboii. It holds 11 reactions and 15 genes.
The model file names no subsystems; reactions are grouped by the subsystem or pathway that their identifiers have in BiGG, VMH, KEGG or MetaCyc, so a group may be only a fragment of its pathway.
The model names genes by KEGG entries, such as geo:Geob_2455. These are probably homologs, not this organism's own genes.

1. Reduced Ferredoxin:Acetylene Oxidoreductase (Atp-Hydrolysing), EC 1.18.6.1
   Ethyne + H2O + ATP + H+ + Reducedferredoxin <=> Ethylene + ADP + Phosphate + Oxidizedferredoxin  (cytosol)
   Genes: geo:Geob_2455 or cbol:CGC65_09530 or mvn:Mevan_1152 or tsy:THSYN_08885

2. rxn03790, EC 1.97.1.8
   PCE + H+ <=> TCE + Cl-  (cytosol)
   Genes: shal:SHALO_1495

3. rxn03792, EC 1.97.1.8
   H+ + TCE <=> cis-1,2-Dichloroethene + Cl-  (cytosol)
   Genes: shal:SHALO_1495

4. rxn03791, EC 1.97.1.8
   H+ + TCE <=> trans-1,2-Dichloroethene + Cl-  (cytosol)
   Genes: shal:SHALO_1495

5. cis-1,3-Dichloropropene chlorohydrolase, EC 3.8.1.5
   cis-1,3-Dichloropropene + H2O <=> H+ + Cl- + cis-3-Chloro-2-propene-1-ol  (cytosol)
   Genes: dia:Dtpsy_1592

6. 1,2-Dichloroethane halidohydrolase, EC 3.8.1.5
   Dutch liquid + H2O <=> 2-Chloroethanol + H+ + Cl-  (cytosol)
   Genes: dia:Dtpsy_1592

7. trans-1,3-Dichloropropene chlorohydrolase, EC 3.8.1.5
   trans-1,3-Dichloropropene + H2O <=> trans-3-Chloro-2-propene-1-ol + H+ + Cl-  (cytosol)
   Genes: dia:Dtpsy_1592

8. 2-Chloroethanol:Cytochrome C Oxidoreductase, EC 1.1.2.8
   2-Chloroethanol + Pyrroloquinoline-quinone => 2-Chloroethanal + PQQH2  (cytosol)
   Genes: thw:BMG03_05640

9. Chloroacetaldehyde:NAD+ oxidoreductase, EC 1.2.1.-, 1.2.1.3
   H2O + NAD + 2-Chloroethanal <=> Chloroacetic acid + NADH + 2 H+  (cytosol)
   Genes: lao:AOX59_05005 or sld:T261_0279

10. cis-3-Chloro-2-propene-1-ol:NAD+ oxidoreductase, EC 1.1.1.1
   cis-3-Chloro-2-propene-1-ol + NAD <=> cis-3-Chloroallyl aldehyde + NADH + H+  (cytosol)
   Genes: btk:BT9727_0165 or efa:EF0111 or btt:HD73_3744 or pasa:BAOM_3704 or jar:G7057_00280 or bxe:Bxe_B2518

11. rxn06890, EC 1.2.1.3
   H2O + cis-3-Chloroallyl aldehyde => cis-3-Chloroacrylic acid + 3 H+  (cytosol)
   Genes: lao:AOX59_05005 or sld:T261_0279

Genes: btk:BT9727_0165, efa:EF0111, btt:HD73_3744, pasa:BAOM_3704, jar:G7057_00280, bxe:Bxe_B2518, geo:Geob_2455, cbol:CGC65_09530, mvn:Mevan_1152, tsy:THSYN_08885, thw:BMG03_05640, lao:AOX59_05005, sld:T261_0279, shal:SHALO_1495, dia:Dtpsy_1592